# Tryptophan metabolism - Staphylococcus felis
KEGG pathway sfq00380
Organism: Staphylococcus felis (Prokaryotes > Bacteria > Bacilli > Staphylococcus)
The steps and any description are KEGG's general ones. This genome's genes are matched to them by orthology.
Only part of this genome's gene assignments is listed here.
Class: Metabolism > Amino acid metabolism

Reactions
3-Hydroxy-L-kynurenine => 3-Hydroxyanthranilate. 3-Hydroxy-L-kynurenine + H2O <=> 3-Hydroxyanthranilate + L-Alanine (R02668, EC 3.7.1.3). Catalysed by kynureninase: kynU (C7J90_00800).
3-Hydroxyanthranilate => Cinnavalininate. 2 3-Hydroxyanthranilate + 4 Oxygen <=> Cinnavalininate + 2 Superoxide + 2 Hydrogen peroxide + 2 H+ (R02670, EC 1.11.1.6). Catalysed by catalase: C7J90_04700, C7J90_08445.
Indole-3-acetaldehyde => Indole-3-acetate. Indole-3-acetaldehyde + NAD+ + H2O <=> Indole-3-acetate + NADH + H+ (R02678, EC 1.2.1.3). Catalysed by aldehyde dehydrogenase (NAD+): C7J90_00285, C7J90_04995.
L-Formylkynurenine => Formylanthranilate. L-Formylkynurenine + H2O <=> Formylanthranilate + L-Alanine (R03936, EC 3.7.1.3). Catalysed by kynureninase: kynU.
L-Kynurenine => Anthranilate. L-Kynurenine + H2O <=> Anthranilate + L-Alanine (R00987, EC 3.7.1.3). Catalysed by kynureninase: kynU.
2-Oxoadipate => Glutaryl-CoA. 2-Oxoadipate + CoA + NAD+ <=> Glutaryl-CoA + CO2 + NADH + H+ (R01933, EC 1.2.1.-). Catalysed by dihydrolipoyl dehydrogenase: lpdA (C7J90_07300), lpdA (C7J90_09140); 2-oxoglutarate dehydrogenase E2 component (dihydrolipoamide succinyltransferase): sucB (C7J90_08725).
Acetoacetyl-CoA => Acetyl-CoA. 2 Acetyl-CoA <=> CoA + Acetoacetyl-CoA (R00238, EC 2.3.1.9). Catalysed by acetyl-CoA C-acetyltransferase: C7J90_05235.
5-Hydroxyindoleacetaldehyde => 5-Hydroxyindoleacetate. 5-Hydroxyindoleacetaldehyde + NAD+ + H2O <=> 5-Hydroxyindoleacetate + H+ + NADH (R04903, EC 1.2.1.3). Catalysed by aldehyde dehydrogenase (NAD+): C7J90_00285, C7J90_04995.
